Organism: Triticum turgidum
Source: MapMan bin assignment (PLAZA 5.0)

Genes assigned to this bin (2):
- TRITD4Av1G261980
- TRITD7Av1G000240

MapMan bin: Amino acid metabolism > degradation > aromatic amino acid > tyrosine > homogentisate dioxygenase
Identifier: 4.2.8.4.2
Parent bin: Amino acid metabolism > degradation > aromatic amino acid > tyrosine
